A KEGG organism pathway
Organism: Mycobacterium avium 104 (Prokaryotes > Bacteria > Actinomycetota > Mycobacterium)
Genes are placed on KEGG's reference pathway by orthology. The organism may not use every step.

Reactions:
* UDP-glucose <=> UDP-glucuronate. UDP-glucose + H2O + 2 NAD+ <=> UDP-glucuronate + 2 NADH + 2 H+ (R00286, EC 1.1.1.22). Catalysed by UDPglucose 6-dehydrogenase: MAV_4092, MAV_4823.
* Xylitol <=> D-Xylulose. Xylitol + NAD+ <=> D-Xylulose + NADH + H+ (R01896, EC 1.1.1.14). Catalysed by L-iditol 2-dehydrogenase: MAV_4173, MAV_5122.
* D-Xylulose <=> D-Xylulose 5-phosphate. ATP + D-Xylulose <=> ADP + D-Xylulose 5-phosphate (R01639, EC 2.7.1.17). Catalysed by xylulokinase: MAV_4437.
* D-Glucose 1-phosphate => UDP-glucose. UTP + D-Glucose 1-phosphate <=> Diphosphate + UDP-glucose (R00289, EC 2.7.7.9). Catalysed by UTP--glucose-1-phosphate uridylyltransferase: MAV_1102.
* D-Ribulose 5-phosphate <=> D-Xylulose 5-phosphate (R01529, EC 5.1.3.1). Catalysed by ribulose-phosphate 3-epimerase: rpe (MAV_3370).
* D-Ribulose 1-phosphate <=> Glycerone phosphate + Glycolaldehyde (R12696, EC 4.1.2.17). Catalysed by L-fuculose-phosphate aldolase: MAV_3452, MAV_4439.

Compounds on the reference map, across all species:
Pyruvate; 2-Oxoglutarate; UDP-glucose; D-Glucose 1-phosphate; Glycerone phosphate; Glycerol; UDP-glucuronate; D-Xylose; D-Glucuronate; D-Ribulose 5-phosphate; 2-Dehydro-3-deoxy-D-gluconate; D-Arabinose; D-Xylulose 5-phosphate; L-Arabinose; Glycolaldehyde; D-Ribulose; D-Xylulose; L-Xylulose; D-Galacturonate; Xylitol; 2,5-Dioxopentanoate; Pectate; Ribitol; D-Lyxose; D-Xylonate; L-Ribulose; D-Mannonate; L-Arabitol; D-Tagaturonate; 3-Dehydro-L-gulonate; Pectin; CDP-ribitol; L-Gulonate; D-Altronate; D-Fructuronate; D-Ribitol 5-phosphate; L-Ribulose 5-phosphate; L-Lyxose; D-Arabitol; D-Xylonolactone; Digalacturonate; L-Glyceraldehyde; D-Xylono-1,4-lactone; beta-D-Glucuronoside; L-Xylulose 5-phosphate; 2-Dehydro-3-deoxy-D-xylonate; 5-Dehydro-4-deoxy-D-glucuronate; (4S)-4,6-Dihydroxy-2,5-dioxohexanoate; (4R,5S)-4,5,6-Trihydroxy-2,3-dioxohexanoate; D-Glucuronate 1-phosphate; L-Xylonate; L-Lyxonate; 4-(4-Deoxy-alpha-D-gluc-4-enuronosyl)-D-galacturonate; L-Xylulose 1-phosphate; 3-Dehydro-L-gulonate 6-phosphate; L-Galactonate; 2-Dehydro-3-deoxy-L-galactonate; D-Ribulose 1-phosphate; 4-Deoxy-L-threo-hex-4-enopyranuronate

This pathway is Pentose and glucuronate interconversions - Mycobacterium avium 104.
KEGG pathway mav00040
Class: Metabolism > Carbohydrate metabolism

Related pathways:
* Glycolysis / Gluconeogenesis; Citrate cycle (TCA cycle); Pentose phosphate pathway; Galactose metabolism; Ascorbate and aldarate metabolism; Amino sugar and nucleotide sugar metabolism; Glycerolipid metabolism; Inositol phosphate metabolism; Riboflavin metabolism
